One subsystem of EMBL GEMs Prochlorococcus marinus subsp marinus str CCMP1375 CCMP1375 SS120, a genome-scale metabolic model of Prochlorococcus marinus subsp marinus str CCMP1375 CCMP1375 SS120: 4 reactions and 3 genes.
The model file names no subsystems; reactions are grouped by the subsystem or pathway that their identifiers have in BiGG, VMH, KEGG or MetaCyc, so a group may be only a fragment of its pathway.

reaction | equation | compartment | EC | gene rule | PMID
L-alanine dehydrogenase | L-Alanine + H2O + NAD+ => H+ + NADH + Ammonium + Pyruvate | cytosol | 1.4.1.1 | NP_875991.1 | -
Pyridoxal-5-phosphate synthase | Glyceraldehyde 3-phosphate + L-Glutamine + Alpha-D-Ribose 5-phosphate => L-Glutamate + H+ + 3 H2O + Phosphate + Pyridoxal 5'-phosphate | cytosol | - | - | -
Ornithine transacetylase | N2-Acetyl-L-ornithine + L-Glutamate <=> N-Acetyl-L-glutamate + Ornithine | cytosol | 2.3.1.35 | NP_874448.1 or NP_876164.1 | -
Phosphoserine:homoserine phosphotransferase | L-Homoserine + O-Phospho-L-serine => O-Phospho-L-homoserine + L-Serine | cytosol | - | - | -

Subsystem: Amino Acid Metabolism